A KEGG organism pathway
Organism: Brettanomyces nanus (Eukaryotes > Fungi > Ascomycetes > Pichiomycetes)
Genes are placed on KEGG's reference pathway by orthology. The organism may not use every step.

Interactions and regulation (reference wiring, genes placed by orthology)
  FOA43_001700 [CDC15] activates DBF2 and MOB1 by phosphorylation.
  FOA43_001700 [CDC15] binds FOA43_002115 [NUD1].
  FOA43_000952 [PAK1] indirectly activates FOA43_002563 [TEAD].

Genes
  MOB1 (FOA43_003899): Mitotic exit network component [K06685]
  FOA43_002563: uncharacterized protein [K09448]
  FOA43_003267: uncharacterized protein [K02218; EC 2.7.11.1]
  CKI2 (FOA43_003339): Casein kinase I 2 [K02218; EC 2.7.11.1]
  FOA43_001700: uncharacterized protein [K06683; EC 2.7.11.1]
  FOA43_002115: uncharacterized protein [K20237]
  DBF2 (FOA43_000822): serine/threonine-protein kinase dbf2 [K06684; EC 2.7.11.-]
  FOA43_000952: uncharacterized protein [K04409; EC 2.7.11.1]

Name of this pathway: Hippo signaling pathway - multiple species - Brettanomyces nanus
KEGG pathway bnn04392
Class: Environmental Information Processing > Signal transduction
